Organism: Durio zibethinus
Source: MapMan bin assignment (PLAZA 5.0)

Genes assigned to this bin (2):
- Duzib168G2230
- Duzib187G1289

MapMan bin: Protein biosynthesis > organelle machinery > mitochondrial ribosome > large ribosomal subunit proteome > component mtRPL28
Identifier: 17.7.1.1.25
Parent bin: Protein biosynthesis > organelle machinery > mitochondrial ribosome > large ribosomal subunit proteome
